MapMan bin: Amino acid metabolism > degradation > branched-chain amino acid > leucine > hydroxymethylglutaryl-CoA lyase
Species: Dioscorea dumetorum
Database: MapMan bin assignment (PLAZA 5.0)
Identifier: 4.2.7.5.2
Parent bin: Amino acid metabolism > degradation > branched-chain amino acid > leucine

Genes assigned to this bin (3):
- DDU274G0279
- DDU477G0008
- DDU528G0008
